L-cysteine biosynthesis in Marinobacter adhaerens HP15

Class: Amino-acid biosynthesis. Proteins placed by automatic annotation (unreviewed entries).

Sub-pathway: L-cysteine from L-serine
Step 2 of 2: cysteine synthase (EC 2.5.1.47). Genes: cysK (HP15_3453, E4PFE6), cysM (HP15_789, E4PQL0)
  O-acetyl-L-serine + hydrogen sulfide = L-cysteine + acetate [RHEA:14829]
